# Vasopressin-regulated water reabsorption - Cervus canadensis (wapiti)
KEGG pathway ccad04962
Organism: Cervus canadensis (wapiti) (Eukaryotes > Animals > Mammals > Artiodactyla)
Projected from a reference pathway through KEGG orthologs, so not all of it need apply to this organism.
Class: Organismal Systems > Excretory system

In the kidney, the antidiuretic hormone vasopressin (AVP) is a critical regulator of water homeostasis by controlling the water movement from lumen to the interstitium for water reabsorption and adjusting the urinary water excretion. In normal physiology, AVP is secreted into the circulation by the posterior pituitary gland, in response to an increase in serum osmolality or a decrease in effective circulating volume. When reaching the kidney, AVP binds to V2 receptors on the basolateral surface of the collecting duct epithelium, triggering a G-protein-linked signaling cascade, which leads to water channel aquaporin-2 (AQP2) vesicle insertion into the apical plasma membrane. This results in higher water permeability in the collecting duct and, driven by an osmotic gradient, pro-urinary water then passes the membrane through AQP2 and leaves the cell on the basolateral side via AQP3 and AQP4 water channels, which are constitutively expressed on the basolateral side of these cells. When isotonicity is restored, reduced blood AVP levels results in AQP2 internalization, leaving the apical membrane watertight again.

Interactions and regulation (reference wiring, genes placed by orthology):
- Key: -> activation, -| inhibition, => induced expression, =| repressed expression, --- binding, -+- dissociation, ..> indirect effect, -/- lost interaction, ... state change.
- VAMP2 --- STX4
- AVP -> AVPR2
- AVPR2 -> 122448612 [GNAS]/122448614 [GNAS]/122454307 [GNAS]
- 122448612 [GNAS]/122448614 [GNAS]/122454307 [GNAS] -> ADCY6/ADCY3/ADCY9
- ADCY6/ADCY3/ADCY9 -> 3',5'-Cyclic AMP
- 3',5'-Cyclic AMP -> PRKACB/PRKACA
- PRKACB/PRKACA -> ARHGDIB/ARHGDIG/ARHGDIA; CREB1 group (CREB1, CREB3L4, CREB3L2, CREB3L3, CREB3L1, CREB3, CREB5)
- PRKACB/PRKACA -> AQP2 (phosphorylation)
- CREB1 group => AQP2

Genes:
- AVPR2 (122435276): vasopressin V2 receptor [K04228]
- PRKACB (122436774): cAMP-dependent protein kinase catalytic subunit beta isoform X1 [K04345; EC 2.7.11.11]
- PRKACA (122440547): cAMP-dependent protein kinase catalytic subunit alpha [K04345; EC 2.7.11.11]
- 122448612: guanine nucleotide-binding protein G(s) subunit alpha isoforms short isoform X1 [K04632]
- 122448614: neuroendocrine secretory protein 55 [K04632]
- 122454307: uncharacterized protein LOC122454307 [K04632]
- 122438931: LOW QUALITY PROTEIN: dynactin subunit 1-like [K04648]
- DCTN1 (122441490): dynactin subunit 1 isoform X1 [K04648]
- AVP (122448680): vasopressin-neurophysin 2-copeptin [K05242]
- CREB1 (122426833): cyclic AMP-responsive element-binding protein 1 isoform X1 [K05870]
- NSF (122440117): vesicle-fusing ATPase isoform X1 [K06027; EC 3.6.4.6]
- RAB5A (122445528): ras-related protein Rab-5A [K07887]
- RAB5B (122427055): ras-related protein Rab-5B [K07888]
- 122431844: ras-related protein Rab-5B-like [K07888]
- RAB5C (122441670): ras-related protein Rab-5C [K07889]
- RAB11A (122443057): Ras-related protein Rab-11A [K07904]
- RAB11B (122440330): Ras-related protein Rab-11B [K07905]
- ADCY3 (122441999): adenylate cyclase type 3 [K08043; EC 4.6.1.1]
- ADCY6 (122427399): adenylate cyclase type 6 isoform X1 [K08046; EC 4.6.1.1]
- ADCY9 (122432769): adenylate cyclase type 9 isoform X1 [K08049; EC 4.6.1.1]
- CREB5 (122438446): cyclic AMP-responsive element-binding protein 5 isoform X1 [K09047]
- CREB3L4 (122433265): cyclic AMP-responsive element-binding protein 3-like protein 4 isoform X1 [K09048]
- CREB3L2 (122438693): cyclic AMP-responsive element-binding protein 3-like protein 2 [K09048]
- CREB3L3 (122440234): cyclic AMP-responsive element-binding protein 3-like protein 3 isoform X1 [K09048]
- CREB3L1 (122449620): cyclic AMP-responsive element-binding protein 3-like protein 1 [K09048]
- CREB3 (122452823): cyclic AMP-responsive element-binding protein 3 isoform X1 [K09048]
- AQP2 (122427700): aquaporin-2 [K09865]
- AQP4 (122425575): aquaporin-4 [K09866]
- AQP3 (122432053): aquaporin-3 [K09876]
- DYNC1H1 (122454743): cytoplasmic dynein 1 heavy chain 1 isoform X1 [K10413]
- DYNC2H1 (122449476): cytoplasmic dynein 2 heavy chain 1 isoform X1 [K10414]
- DYNC1I1 (122438114): cytoplasmic dynein 1 intermediate chain 1 isoform X1 [K10415]
- 122446590: cytoplasmic dynein 1 intermediate chain 2-like [K10415]
- DYNC1I2 (122453707): cytoplasmic dynein 1 intermediate chain 2 isoform X1 [K10415]
- DYNC1LI2 (122420742): cytoplasmic dynein 1 light intermediate chain 2 [K10416]
- DYNC1LI1 (122424619): cytoplasmic dynein 1 light intermediate chain 1 [K10416]
- DYNC2LI1 (122441626): cytoplasmic dynein 2 light intermediate chain 1 isoform X1 [K10417]
- DYNLL1 (122422531): dynein light chain 1, cytoplasmic [K10418]
- 122434963: dynein light chain 1, cytoplasmic-like [K10418]
- DYNLL2 (122450853): dynein light chain 2, cytoplasmic [K10418]
- 122454002: dynein light chain 1, cytoplasmic-like [K10418]
- DCTN2 (122427415): dynactin subunit 2 isoform X1 [K10424]
- DCTN4 (122439692): dynactin subunit 4 [K10426]
- DCTN5 (122429401): LOW QUALITY PROTEIN: dynactin subunit 5 [K10427]
- DCTN6 (122432445): dynactin subunit 6 [K10428]
- ARHGDIB (122423669): Rho GDP-dissociation inhibitor [K12462]
- ARHGDIG (122433553): Rho GDP-dissociation inhibitor [K12462]
- ARHGDIA (122438539): Rho GDP-dissociation inhibitor [K12462]
- STX4 (122432709): syntaxin-4 isoform X1 [K13502]
- VAMP2 (122445529): vesicle-associated membrane protein 2 [K13504]
